Reactions with no subsystem in Dorea formicigenerans ERR1203975
Subsystem of AGORA2 Dorea formicigenerans ERR1203975, a genome-scale metabolic model of Dorea formicigenerans ERR1203975, version 2.01. It holds 10 reactions and 10 genes.

- ADP [cytosol] + 4 H+ [extracellular space] + phosphate [cytosol] -> ATP [cytosol] + H2O [cytosol] + 3 H+ [cytosol]. ATP synthase (four protons for one ATP) (EC 3.6.3.14), encoded by unknown gene and ERR1203975.contigs.RAST.CDS.806 and ERR1203975.contigs.RAST.CDS.808 and unknown genes and ERR1203975.contigs.RAST.CDS.807 and unknown gene and ERR1203975.contigs.RAST.CDS.810 and ERR1203975.contigs.RAST.CDS.809.
- 2 H+ [cytosol] + 0.5 O2 [cytosol] + Ubiquinol-8 [cytosol] -> H2O [cytosol] + 2 H+ [extracellular space] + Ubiquinone-8 [cytosol]. cytochrome oxidase bd (ubiquinol-8: 2 protons) (EC 1.10.3.14), encoded by unknown genes and ERR1203975.contigs.RAST.CDS.2214 and ERR1203975.contigs.RAST.CDS.2213.
- Dimethyl sulfoxide + Menaquinol 8 -> Dimethyl sulfide + H2O + Menaquinone 8 in the cytosol. Dimethyl sulfoxide reductase (Menaquinol 8) (EC 1.8.5.3), encoded by ERR1203975.contigs.RAST.CDS.1336 and unknown gene and ERR1203975.contigs.RAST.CDS.1335.
- 0.0030965 10-Formyltetrahydrofolate + 0.0030965 2-Demethylmenaquinone 8 + 0.0030965 5-Methyltetrahydrofolate + 0.0030965 acyl carrier protein + 0.025011 Peptidoglycan polymer (n subunits) + 0.0030965 Adenosylcobalamin + 0.42793 L-alanine + 0.0030965 S-Adenosyl-L-methionine + 0.2467 L-arginine + 0.20083 L-asparagine + 0.20083 L-aspartate + 40.1102 ATP + 0.0030965 calcium(2+) + 0.0030965 Chloride + 0.010648 cardiolipin (tetraoctadecanoyl, n-C18:0) + 0.010648 cardiolipin (14-methyl-hexadecanoyl, anteiso-C17) + 0.010648 cardiolipin (15-methyl-hexadecanoyl, iso-C17) + 0.0030965 CoA + 0.0030965 Co2+ + 0.084104 CTP + 0.0030965 Cu2+ + 0.076147 L-cysteine + 0.018974 dATP + 0.013071 dCTP + 0.013071 dGTP + DNA replication + 0.018974 dTTP + 0.0030965 FAD + 0.0030965 Fe2+ + 0.0030965 Fe3+ + 0.21909 L-glutamine + 0.21909 L-glutamate + 0.50987 Glycine + 0.001806 glycerol teichoic acid (n=45), linked, unsubstituted + 0.001806 glycerol teichoic acid (n=45), linked, D-ala substituted + 0.001806 glycerol teichoic acid (n=45), linked, glucose substituted + 0.0030965 Reduced glutathione + 0.13541 GTP + 35.5403 H2O + 0.079264 L-histidine + 0.2418 L-isoleucine + 0.0030965 potassium + 0.37539 L-leucine + 0.28544 L-lysine + 0.1278 L-methionine + 0.0030965 magnesium + 0.0030965 Mn2+ + 0.0030965 Menaquinone 8 + 0.0030965 NAD+ + 0.0030965 NADP+ + 0.010648 phosphatidylethanolamine (dioctadecanoyl, n-C18:0) + 0.010648 Phosphatidylethanolamine (14-methyl-hexadecanoyl, anteiso-C17) + 0.010648 Phosphatidylethanolamine (15-methyl-hexadecanoyl, iso-C17) + 0.010648 Phosphatidylglycerol (dioctadecanoyl, n-C18:0) + 0.010648 Phosphatidylglycerol (14-methyl-hexadecanoyl, anteiso-C17) + 0.010648 Phosphatidylglycerol (15-methyl-hexadecanoyl, iso-C17) + 0.15452 L-phenylalanine + 0.0030965 Protoheme + 0.18435 L-proline + Protein biosynthesis + 0.0030965 Putrescine + 0.0030965 Pyridoxal 5-phosphate + 0.0030965 Ubiquinone-8 + 0.0030965 Riboflavin + RNA transcription + 0.17946 L-serine + 0.0030965 Siroheme + 0.0030965 sulfate + 0.0030965 Spermidine + 0.001885 minor teichoic acid (acetylgalactosamine glucose phosphate, n=30) + 0.001806 teichuronic acid (GlcA + GalNac, 45 repeating unit) + 0.0030965 5,6,7,8-Tetrahydrofolate + 0.0030965 Thiamine diphosphate + 0.21107 L-threonine + 0.047202 L-tryptophan + 0.12068 L-tyrosine + 0.025011 Undecaprenyl diphosphate + 0.001806 UDP-D-glucuronate + 0.090832 UTP + 0.35223 L-valine + 0.0030965 Zinc -> 0.025011 Peptidoglycan polymer (n-1 subunits) + 40 ADP + 0.0030965 apoprotein + Produced biomass + 0.0030965 Cobinamide + 0.0030965 5,6-Dimethylbenzimidazole + 40 H+ + 39.9969 phosphate + 0.48461 Diphosphate in the cytosol. bio1, no gene assigned.
- 2-Demethylmenaquinol 8 + Dimethyl sulfoxide -> 2-Demethylmenaquinone 8 + Dimethyl sulfide + H2O in the cytosol. Dimethyl sulfoxide reductase (Demethylmenaquinol 8) (EC 1.8.5.3), encoded by ERR1203975.contigs.RAST.CDS.1335 and unknown gene and ERR1203975.contigs.RAST.CDS.1336.
- Reduced ferredoxin -> Oxidized ferredoxin + Hydrogen in the cytosol. hydrogen:ferredoxin oxidoreductase (EC 1.12.7.2), no gene assigned.
- 4.5 H+ [cytosol] + NADH [cytosol] + Ubiquinone-8 [cytosol] -> 3.5 H+ [extracellular space] + NAD+ [cytosol] + Ubiquinol-8 [cytosol]. NADH dehydrogenase (ubiquinone-8 & 3.5 protons) (EC 1.6.5.3), no gene assigned.
- 2 H+ [cytosol] + Nitrate [cytosol] + Ubiquinol-8 [cytosol] -> H2O [cytosol] + 2 H+ [extracellular space] + Nitrite [cytosol] + Ubiquinone-8 [cytosol]. Nitrate reductase (Ubiquinol-8) (EC 1.7.99.4), encoded by ERR1203975.contigs.RAST.CDS.927 and unknown genes.
- H+ + Menaquinol 8 + Trimethylamine N-oxide -> H2O + Menaquinone 8 + trimethylamine in the cytosol. Trimethylamine N-oxide reductase (menaquinol 8) (EC 1.6.6.9), encoded by ERR1203975.contigs.RAST.CDS.1335 and unknown gene and ERR1203975.contigs.RAST.CDS.1336.
- 2-Demethylmenaquinol 8 + H+ + Trimethylamine N-oxide -> 2-Demethylmenaquinone 8 + H2O + trimethylamine in the cytosol. Trimethylamine N-oxide reductase (demethylmenaquinol 8) (EC 1.6.6.9), encoded by ERR1203975.contigs.RAST.CDS.1335 and ERR1203975.contigs.RAST.CDS.1336 and unknown gene.